A KEGG organism pathway
Organism: Thiomicrolovo sulfuroxydans (Prokaryotes > Bacteria > Campylobacterota > Thiomicrolovo)
Projected from a reference pathway through KEGG orthologs, so not all of it need apply to this organism.
Only part of this genome's gene assignments is listed here.

Interactions and regulation (reference wiring, genes placed by orthology):
* L-Noradrenaline/L-Adrenaline activates LOH54_09770 [qseC].
* LOH54_11110 [glnD] activates LOH54_08235 [glnB].
* L-Noradrenaline/L-Adrenaline is linked to LOH54_09770 [qseC] (relation type not given).
* Hydrogen is linked to LOH54_12785 [hupU] (relation type not given).

Genes:
* ccoN (LOH54_00920): (GenBank) cytochrome-c oxidase, cbb3-type subunit I [K00404; EC 7.1.1.9]
* ccoO (LOH54_00925): cytochrome c oxidase cbb3-type subunit II [K00405]
* LOH54_08560: c-type cytochrome [K00406]
* petA (LOH54_01975): (GenBank) ubiquinol-cytochrome c reductase iron-sulfur subunit [K00411; EC 7.1.1.8]
* LOH54_01985: c-type cytochrome [K00413]
* LOH54_01665: cytochrome ubiquinol oxidase subunit I [K00425; EC 7.1.1.7]
* cydB (LOH54_01660): (GenBank) cytochrome d ubiquinol oxidase subunit II [K00426; EC 7.1.1.7]
* LOH54_11110: HD domain-containing protein [K00990; EC 2.7.7.59]
* LOH54_10465: alkaline phosphatase D family protein [K01113; EC 3.1.3.1]
* LOH54_08020: glutaminase [K01425; EC 3.5.1.2]
* LOH54_06360: aldolase/citrate lyase family protein [K01644; EC 4.1.3.34]
* glnA (LOH54_02230): (GenBank) type I glutamate--ammonia ligase [K01915; EC 6.3.1.2]
* pstS (LOH54_10150): phosphate transport system substrate-binding protein [K02040]
* dnaA (LOH54_00005): chromosomal replication initiator protein [K02313]
* nifA (LOH54_07540): Nif-specific regulatory protein [K02584]
* rpoN (LOH54_07590): RNA polymerase sigma-54 factor [K03092]
* LOH54_12720: cytochrome b/b6 domain-containing protein [K03620]
* LOH54_08235: P-II family nitrogen regulator [K04751]
* LOH54_06075: Do family serine endopeptidase [K04771; EC 3.4.21.107]
* msrP (LOH54_07860): methionine sulfoxide reductase catalytic subunit [K07147; EC 1.8.-.-]
* LOH54_09770: HAMP domain-containing histidine kinase [K07645; EC 2.7.13.3]
* LOH54_10170: ATP-binding protein [K07678; EC 2.7.13.3]
* LOH54_10520: ATP-binding protein [K07678; EC 2.7.13.3]
* LOH54_01780: CusA/CzcA family heavy metal efflux RND transporter [K07787]
* LOH54_01790: TolC family protein [K07796]
* LOH54_05015: M15 family metallopeptidase [K08641; EC 3.4.13.22]
* LOH54_10020: polysaccharide biosynthesis tyrosine autokinase [K16692; EC 2.7.10.3]
* LOH54_12785: hydrogenase [K23548; EC 1.12.99.6]
* LOH54_12860: low molecular weight phosphotyrosine protein phosphatase [K25307; EC 3.1.3.48]

The pathway described above: Two-component system - Thiomicrolovo sulfuroxydans
KEGG pathway tsul02020
Class: Environmental Information Processing > Signal transduction

Two-component signal transduction systems enable bacteria to sense, respond, and adapt to changes in their environment or in their intracellular state. Each two-component system consists of a sensor protein-histidine kinase (HK) and a response regulator (RR). In the prototypical two-component pathway, the sensor HK phosphorylates its own conserved His residue in response to a signal(s) in the environment. Subsequently, the phosphoryl group of HK is transferred onto a specific Asp residue on the RR. The activated RR can then effect changes in cellular physiology, often by regulating gene expression. Two-component pathways thus often enable cells to sense and respond to stimuli by inducing changes in transcription.
